MapMan bin: Solute transport > carrier-mediated transport > APC superfamily > AAAP family > gamma-aminobutyric acid transporter (GAT)
Species: Arabidopsis thaliana
Database: MapMan bin assignment (PLAZA 5.0)
Identifier: 24.2.3.4.6
Parent bin: Solute transport > carrier-mediated transport > APC superfamily > AAAP family

Genes assigned to this bin (2):
- AT1G08230 (Transmembrane amino acid transporter family protein)
- AT5G41800 (Transmembrane amino acid transporter family protein)
